One subsystem of AGORA2 Turicibacter sanguinis ERR1022367, a genome-scale metabolic model of Turicibacter sanguinis ERR1022367, version 2.01: 4 reactions and 5 genes.

reaction | equation | compartment | EC | gene rule | PMID
a-galactosidase (stachyose) | H2O + Stachyose <=> D-Galactose + Raffinose | cytosol | 3.2.1.22 | ERR1022367.contigs.RAST.CDS.798 or ERR1022367.contigs.RAST.CDS.701 | -
Raffinose galactohydrolase | H2O + Raffinose => D-Galactose + Sucrose | cytosol | 3.2.1.22 | ERR1022367.contigs.RAST.CDS.798 or ERR1022367.contigs.RAST.CDS.701 | -
raffinose hydrolyzing enzyme | H2O + Raffinose => D-Fructose + Melibiose | cytosol | 3.2.1.26 | ERR1022367.contigs.RAST.CDS.2443 or ERR1022367.contigs.RAST.CDS.2135 or ERR1022367.contigs.RAST.CDS.2218 | -
a-galactosidase (melibiose) | H2O + Melibiose => D-Galactose + D-glucose | cytosol | 3.2.1.22 | ERR1022367.contigs.RAST.CDS.798 or ERR1022367.contigs.RAST.CDS.701 | -

Subsystem: Plant polysaccharide degradation